3,4-dihydroxybenzoate biosynthesis in Martinezella miluonensis

Class: Aromatic compound metabolism. Proteins placed by automatic annotation (unreviewed entries).

Sub-pathway: 3,4-dihydroxybenzoate from 3-dehydroquinate
Step 2 of 2: 3-dehydroshikimate dehydratase (EC 4.2.1.118). Genes: GA0061102_100288 (A0A1C3U781)
  3-dehydroshikimate = 3,4-dihydroxybenzoate + H2O [RHEA:24848]
